Organism: Grimontia marina. Proteins placed by automatic annotation (unreviewed entries).

Sub-pathway: 2-amino-4-hydroxy-6-hydroxymethyl-7,8-dihydropteridine diphosphate from 7,8-dihydroneopterin triphosphate
Step 3 of 4: dihydroneopterin aldolase (EC 4.1.2.25); 7,8-dihydroneopterin epimerase (EC 5.1.99.8). Genes: folB (GMA8713_03256, A0A128FE82)
  7,8-dihydroneopterin = 6-hydroxymethyl-7,8-dihydropterin + glycolaldehyde [RHEA:10540]
  7,8-dihydroneopterin = 7,8-dihydromonapterin [RHEA:45328]

Sub-pathway: 7,8-dihydrofolate from 2-amino-4-hydroxy-6-hydroxymethyl-7,8-dihydropteridine diphosphate and 4-aminobenzoate
Step 1 of 2: dihydropteroate synthase (EC 2.5.1.15). Genes: folP (GMA8713_00806, A0A128EWQ4)
  (7,8-dihydropterin-6-yl)methyl diphosphate + 4-aminobenzoate = 7,8-dihydropteroate + diphosphate [RHEA:19949]
Step 2 of 2: tetrahydrofolate synthase (EC 6.3.2.17); dihydrofolate synthase (EC 6.3.2.12). Genes: folC (GMA8713_00106, A0A128ERU8)
  (6S)-5,6,7,8-tetrahydrofolyl-(gamma-L-Glu)(n) + L-glutamate + ATP = (6S)-5,6,7,8-tetrahydrofolyl-(gamma-L-Glu)(n+1) + ADP + phosphate + H(+) [RHEA:10580]
  7,8-dihydropteroate + L-glutamate + ATP = 7,8-dihydrofolate + ADP + phosphate + H(+) [RHEA:23584]
  10-formyltetrahydrofolyl-(gamma-L-Glu)(n) + L-glutamate + ATP = 10-formyltetrahydrofolyl-(gamma-L-Glu)(n+1) + ADP + phosphate + H(+) [RHEA:51904]
  (6R)-5,10-methylenetetrahydrofolyl-(gamma-L-Glu)(n) + L-glutamate + ATP = (6R)-5,10-methylenetetrahydrofolyl-(gamma-L-Glu)(n+1) + ADP + phosphate + H(+) [RHEA:51912]

Sub-pathway: 5,6,7,8-tetrahydrofolate from 7,8-dihydrofolate
Step 1 of 1: dihydrofolate reductase (EC 1.5.1.3). Genes: dhfrIII (GMA8713_02686, A0A128F9I4)
  (6S)-5,6,7,8-tetrahydrofolate + NADP(+) = 7,8-dihydrofolate + NADPH + H(+) [RHEA:15009]

Not placed at a step:
Other members. Genes: folK_1 (GMA8713_00463, A0A128EUA6), folK_2 (GMA8713_03255, A0A128FDB8)

Pathway: tetrahydrofolate biosynthesis (cofactor biosynthesis) in Grimontia marina.
